# Protein biosynthesis > organelle machinery > mitochondrial ribosome > small ribosomal subunit proteome > component mtRPS6

Organism: Setaria italica
Source: MapMan bin assignment (PLAZA 5.0)

Genes assigned to this bin (1):
- Seita.5G019300

Identifier: 17.7.1.2.5
Parent bin: Protein biosynthesis > organelle machinery > mitochondrial ribosome > small ribosomal subunit proteome
